MapMan bin: Protein homeostasis > ubiquitin-proteasome system > ubiquitin-fold protein deconjugation > ubiquitin deconjugation > UBP deubiquitinase activities > deubiquitinase (UBP1-2)
Species: Beta vulgaris
Database: MapMan bin assignment (PLAZA 5.0)
Identifier: 19.2.3.1.1.1
Parent bin: Protein homeostasis > ubiquitin-proteasome system > ubiquitin-fold protein deconjugation > ubiquitin deconjugation > UBP deubiquitinase activities

Genes assigned to this bin (1):
- EL10Ac2g03910
